Zbtb2
Organism: Mus musculus (translated from human by orthology)
Evidence: text mining, prediction, high-throughput screens or automatic expansion of pathway diagrams; not curated as such by hand
Identifier: Q3V3W4

Text-mined or predicted regulation:
Transcription factors without a cited paper, each regulates transcription of Zbtb2: Cebpa, Ctcf, E2f4, Egr1, Foxp1, Hnf4a, Tal1, Tfap2c, Znf263 [PAZAR, DoRothEA confidence D]; Ets1 [ARACNe-GTEx, PAZAR, DoRothEA confidence D]; Foxa1, Mitf [JASPAR, PAZAR, DoRothEA confidence C]; Mxi1, Sp4, Tbp [ReMap, DoRothEA confidence D]; Tgif2 [ARACNe-GTEx, ReMap, DoRothEA confidence C]